# Protein modification > cysteine disulfide formation > endoplasmic reticulum > protein disulfide isomerase (PDI-A)

Organism: Oryza sativa ssp. indica
Source: MapMan bin assignment (PLAZA 5.0)

Genes assigned to this bin (3):
- OsR498G0100866500.01
- OsR498G0509772600.01
- OsR498G0917589100.01

Identifier: 18.12.1.5
Parent bin: Protein modification > cysteine disulfide formation > endoplasmic reticulum
